Vitamin B6 metabolism - Eutypa lata
KEGG pathway ela00750
Organism: Eutypa lata (Eukaryotes > Fungi > Ascomycetes > Sordariomycetes)
The steps and any description are KEGG's general ones. This genome's genes are matched to them by orthology.
Only part of this genome's gene assignments is listed here.
Class: Metabolism > Metabolism of cofactors and vitamins

[Reactions]
  2-Oxo-3-hydroxy-4-phosphobutanoate <=> O-Phospho-4-hydroxy-L-threonine. O-Phospho-4-hydroxy-L-threonine + 2-Oxoglutarate <=> 2-Oxo-3-hydroxy-4-phosphobutanoate + L-Glutamate (R05085, EC 2.6.1.52). Catalysed by phosphoserine aminotransferase: UCREL1_404.
  Pyridoxine phosphate => Pyridoxal phosphate. Pyridoxine phosphate + Oxygen <=> Hydrogen peroxide + Pyridoxal phosphate (R00278, EC 1.4.3.5). Catalysed by pyridoxamine 5'-phosphate oxidase: UCREL1_11456, UCREL1_6070.
  D-Ribose 5-phosphate + D-Glyceraldehyde 3-phosphate + L-Glutamine => Pyridoxal phosphate. D-Ribose 5-phosphate + D-Glyceraldehyde 3-phosphate + L-Glutamine <=> Pyridoxal phosphate + L-Glutamate + 3 H2O + Orthophosphate (R10089, EC 4.3.3.6). Catalysed by pyridoxal 5'-phosphate synthase pdxS subunit: UCREL1_7287.
  O-Phospho-4-hydroxy-L-threonine => 4-Hydroxy-L-threonine. O-Phospho-4-hydroxy-L-threonine + H2O <=> 4-Hydroxy-L-threonine + Orthophosphate (R05086, EC 4.2.3.1). Catalysed by threonine synthase: UCREL1_137.
  Pyridoxine <=> Pyridoxal. Pyridoxine + NADP+ <=> Pyridoxal + NADPH + H+ (R01708, EC 1.1.1.65). Catalysed by pyridoxine 4-dehydrogenase: UCREL1_10195, UCREL1_2696, UCREL1_4764, UCREL1_7979, UCREL1_9815.
  Pyridoxal => Pyridoxal phosphate. ATP + Pyridoxal <=> ADP + Pyridoxal phosphate (R00174, EC 2.7.1.35). Catalysed by pyridoxine kinase: UCREL1_1255.
  Pyridoxine <=> Pyridoxal. Pyridoxine + Oxygen <=> Pyridoxal + Hydrogen peroxide (R01711, EC 1.4.3.5). Catalysed by pyridoxamine 5'-phosphate oxidase: UCREL1_11456, UCREL1_6070.
  Pyridoxine => Pyridoxine phosphate. ATP + Pyridoxine <=> ADP + Pyridoxine phosphate (R01909, EC 2.7.1.35). Catalysed by pyridoxine kinase: UCREL1_1255.
  Pyridoxamine phosphate => Pyridoxal phosphate. Pyridoxamine phosphate + H2O + Oxygen <=> Pyridoxal phosphate + Ammonia + Hydrogen peroxide (R00277, EC 1.4.3.5). Catalysed by pyridoxamine 5'-phosphate oxidase: UCREL1_11456, UCREL1_6070.
  Pyridoxamine <=> Pyridoxal. Pyridoxamine + H2O + Oxygen <=> Pyridoxal + Ammonia + Hydrogen peroxide (R01710, EC 1.4.3.5). Catalysed by pyridoxamine 5'-phosphate oxidase: UCREL1_11456, UCREL1_6070.
  Pyridoxamine => Pyridoxamine phosphate. ATP + Pyridoxamine <=> ADP + Pyridoxamine phosphate (R02493, EC 2.7.1.35). Catalysed by pyridoxine kinase: UCREL1_1255.
